TCA cycle in Halalkaliarchaeum desulfuricum AArc-Sl

Genome GCF_002952775.1 (Euryarchaeota); 10 of 16 orthologous groups present.

- GltA, Citrate synthase (COG0372; EC 2.3.3.16): AArcSl_RS02165 (WP_119814351.1, 379 aa), AArcSl_RS03555 (WP_119815137.1, 391 aa)
  oxaloacetate + acetyl-CoA + H2O = citrate + CoA + H(+)
- AcnA, Aconitase A (COG1048; EC 4.2.1.3): AArcSl_RS05030 (WP_119815897.1, 661 aa), AArcSl_RS15625 (WP_119821255.1, 919 aa)
  citrate = D-threo-isocitrate
- Icd, Isocitrate dehydrogenase (COG0538; EC 1.1.1.42): AArcSl_RS10175 (WP_119818565.1, 420 aa)
  D-threo-isocitrate + NADP(+) = 2-oxoglutarate + CO2 + NADPH
- LeuB, Isocitrate dehydrogenase (COG0473; EC 1.1.1.42): AArcSl_RS13410 (WP_119820264.1, 324 aa)
  D-threo-isocitrate + NADP(+) = 2-oxoglutarate + CO2 + NADPH
- SucD, Succinyl-CoA synthetase, alpha subunit (COG0074; EC 6.2.1.5): AArcSl_RS05855 (WP_119816328.1, 289 aa)
  succinate + ATP + CoA = succinyl-CoA + ADP + phosphate
- SucC, Succinyl-CoA synthetase, beta subunit (COG0045; EC 6.2.1.5): AArcSl_RS05860 (WP_119816331.1, 382 aa)
  succinate + ATP + CoA = succinyl-CoA + ADP + phosphate
- SdhA, Succinate dehydrogenase, flavoprotein subunit (COG1053; EC 1.3.5.1): AArcSl_RS05715 (WP_119816264.1, 615 aa), AArcSl_RS05720 (WP_119816267.1, 610 aa)
  a quinone + succinate = fumarate + a quinol
- SdhB/FrdB, Succinate dehydrogenase, Fe-S protein subunit (COG0479; EC 1.3.5.1): AArcSl_RS05725 (WP_119816270.1, 318 aa)
  a quinone + succinate = fumarate + a quinol
- FumC, Fumarase hydratase, class II (COG0114; EC 4.2.1.2): AArcSl_RS03880 (WP_119815287.1, 468 aa)
  (S)-malate = fumarate + H2O
- Mdh, Malate dehydrogenase (COG0039; EC 1.1.1.37): AArcSl_RS09235 (WP_119818069.1, 304 aa)
  (S)-malate + NAD(+) = oxaloacetate + NADH + H(+)
Not found in this genome: AcnB (COG1049), IcdM (COG2838), SucA (COG0567), TtdA (COG1951), FumA (COG1838), AllD (COG2055)
